Organism: Physcomitrium patens
Source: MapMan bin assignment (PLAZA 5.0)

Genes assigned to this bin (2):
- Pp3c9_24560
- Pp3c9_24568

MapMan bin: RNA processing > mRNA silencing > miRNA pathway > miRNA uridylation and cytidylation > uridylyltransferase (HESO1)
Identifier: 16.9.2.9.1
Parent bin: RNA processing > mRNA silencing > miRNA pathway > miRNA uridylation and cytidylation
